Molybdopterin biosynthesis in Moraxella lacunata

Class: Cofactor biosynthesis. Proteins placed by automatic annotation (unreviewed entries).

Member: molybdopterin synthase (EC 2.8.1.12). Genes: moaE1 (NCTC7911_00819, A0A1V4GTQ5)
  2 [molybdopterin-synthase sulfur-carrier protein]-C-terminal-Gly-aminoethanethioate + cyclic pyranopterin phosphate + H2O = molybdopterin + 2 [molybdopterin-synthase sulfur-carrier protein]-C-terminal Gly-Gly + 2 H(+) [RHEA:26333]
Member: molybdopterin molybdotransferase (EC 2.10.1.1). Genes: moeA (NCTC7911_00809, A0A378QJC2)
  adenylyl-molybdopterin + molybdate = Mo-molybdopterin + AMP + H(+) [RHEA:35047]
Member: GTP 3',8-cyclase (EC 4.1.99.22). Genes: moaA (NCTC7911_00814, A0A378QFA6)
  GTP + AH2 + S-adenosyl-L-methionine = (8S)-3',8-cyclo-7,8-dihydroguanosine 5'-triphosphate + 5'-deoxyadenosine + L-methionine + A + H(+) [RHEA:49576]
Member: cyclic pyranopterin monophosphate synthase (EC 4.6.1.17). Genes: moaC (NCTC7911_00817, A0A378QFH3)
  (8S)-3',8-cyclo-7,8-dihydroguanosine 5'-triphosphate = cyclic pyranopterin phosphate + diphosphate [RHEA:49580]
Other members. Genes: moaB (NCTC7911_00815, A0A1V4GTT8)
